Purine nucleoside salvage in Poecilia mexicana

Class: Purine metabolism. Proteins placed by automatic annotation (unreviewed entries).

Member: purine-nucleoside phosphorylase (EC 2.4.2.1). Genes: ENSPMEG00000015577.1 (A0A3B3YRK3)
  guanosine + phosphate = alpha-D-ribose 1-phosphate + guanine [RHEA:13233]
  inosine + phosphate = alpha-D-ribose 1-phosphate + hypoxanthine [RHEA:27646]
  2'-deoxyguanosine + phosphate = 2-deoxy-alpha-D-ribose 1-phosphate + guanine [RHEA:27738]
  2'-deoxyinosine + phosphate = 2-deoxy-alpha-D-ribose 1-phosphate + hypoxanthine [RHEA:27750]
Member: purine-nucleoside phosphorylase (EC 2.4.2.1). Genes: ENSPMEG00000016177.1 (A0A3B3XFS5), ENSPMEG00000017883.1 (A0A3B3XK62), ENSPMEG00000016430.1 (A0A3B3YRU6), ENSPMEG00000016516.1 (A0A3B3YSS4)
  guanosine + phosphate = alpha-D-ribose 1-phosphate + guanine [RHEA:13233]
  inosine + phosphate = alpha-D-ribose 1-phosphate + hypoxanthine [RHEA:27646]
  2'-deoxyinosine + phosphate = 2-deoxy-alpha-D-ribose 1-phosphate + hypoxanthine [RHEA:27750]
  2'-deoxyguanosine + phosphate = 2-deoxy-alpha-D-ribose 1-phosphate + guanine [RHEA:27738]
Member: purine-nucleoside phosphorylase (EC 2.4.2.1). Genes: ENSPMEG00000013863.1 (A0A3B3X9M5), ENSPMEG00000016177.1 (A0A3B3XFR6)
  inosine + phosphate = alpha-D-ribose 1-phosphate + hypoxanthine [RHEA:27646]
  guanosine + phosphate = alpha-D-ribose 1-phosphate + guanine [RHEA:13233]
  2'-deoxyguanosine + phosphate = 2-deoxy-alpha-D-ribose 1-phosphate + guanine [RHEA:27738]
  2'-deoxyinosine + phosphate = 2-deoxy-alpha-D-ribose 1-phosphate + hypoxanthine [RHEA:27750]
Member: purine-nucleoside phosphorylase (EC 2.4.2.1). Genes: ENSPMEG00000015577.1 (A0A3B3YQN8)
  inosine + phosphate = alpha-D-ribose 1-phosphate + hypoxanthine [RHEA:27646]
  guanosine + phosphate = alpha-D-ribose 1-phosphate + guanine [RHEA:13233]
  2'-deoxyinosine + phosphate = 2-deoxy-alpha-D-ribose 1-phosphate + hypoxanthine [RHEA:27750]
  2'-deoxyguanosine + phosphate = 2-deoxy-alpha-D-ribose 1-phosphate + guanine [RHEA:27738]
